Organism: Flavobacterium gillisiae. Proteins placed by automatic annotation (unreviewed entries).

Sub-pathway: (S)-3-hydroxy-3-methylglutaryl-CoA from (R)-mevalonate
Step 1 of 1: hydroxymethylglutaryl-CoA reductase (EC 1.1.1.88). Genes: SAMN05443667_106123 (A0A1H4CMV2)
  (R)-mevalonate + 2 NAD(+) + CoA = (3S)-3-hydroxy-3-methylglutaryl-CoA + 2 NADH + 2 H(+) [RHEA:14833]

Pathway: (R)-mevalonate degradation (metabolic intermediate metabolism) in Flavobacterium gillisiae.
